Folate Metabolism in Alkalibacter saccharofermentans DSM 14828
Subsystem of EMBL GEMs Alkalibacter saccharofermentans DSM 14828, a genome-scale metabolic model of Alkalibacter saccharofermentans DSM 14828. It holds 11 reactions and 9 genes.
The model file names no subsystems; reactions are grouped by the subsystem or pathway that their identifiers have in BiGG, VMH, KEGG or MetaCyc, so a group may be only a fragment of its pathway.

- ATP + Formate + 5,6,7,8-Tetrahydrofolate -> 10-Formyltetrahydrofolate + ADP + Phosphate in the cytosol. Formate-tetrahydrofolate ligase (EC 6.3.4.3), encoded by WP_073270648.1.
- H2O + 5,10-Methenyltetrahydrofolate <-> 10-Formyltetrahydrofolate + H+ in the cytosol. Methenyltetrahydrofolate cyclohydrolase (EC 3.5.4.9), encoded by WP_073270650.1 or WP_073270652.1.
- Glycolaldehyde + H2O + NAD+ -> Glycolate + 2 H+ + NADH in the cytosol. Glycolaldehyde dehydrogenase (EC 1.2.1.21), no gene assigned.
- ATP + 2 Amino 4 hydroxy 6 hydroxymethyl 7 8 dihydropteridine -> AMP + H+ + 2 Amino 4 hydroxy 6 hydroxymethyl 7 8 dihydropteridine diphosphate in the cytosol. 2-amino-4-hydroxy-6-hydroxymethyldihydropteridine diphosphokinase, encoded by WP_073269564.1.
- 4-Aminobenzoate + 2 Amino 4 hydroxy 6 hydroxymethyl 7 8 dihydropteridine diphosphate -> Dihydropteroate + Diphosphate in the cytosol. Dihydropteroate synthase (EC 2.5.1.15), encoded by WP_073269562.1.
- 5,10-Methylenetetrahydrofolate + NADP+ <-> 5,10-Methenyltetrahydrofolate + NADPH in the cytosol. Methylenetetrahydrofolate dehydrogenase (NADP) (EC 1.5.1.5), encoded by WP_073270652.1.
- H2O + 5,10-Methenyltetrahydrofolate -> 5-Formyltetrahydrofolate + H+ in the cytosol. Tetrahydrofolate aminomethyltransferase (EC 2.1.2.10), encoded by WP_073269347.1.
- 5-Formyltetrahydrofolate + ATP -> ADP + 5,10-Methenyltetrahydrofolate + Phosphate in the cytosol. 5 formethyltetrahydrofolate cyclo ligase (EC 6.3.3.2), encoded by WP_073270576.1.
- 2 H+ + 5,10-Methylenetetrahydrofolate + NADH -> 5-Methyltetrahydrofolate + NAD+ in the cytosol. 5,10-methylenetetrahydrofolate reductase (NADH) (EC 1.5.1.20), encoded by WP_073269325.1 or WP_073270747.1.
- H+ + 5,10-Methylenetetrahydrofolate + NADH -> 5-Methyltetrahydrofolate + NAD+ in the cytosol. 5,10-methylenetetrahydrofolate reductase (NADH) (EC 1.5.1.20), encoded by WP_073269325.1.
- 2 H+ + 5,10-Methylenetetrahydrofolate + NADPH -> 5-Methyltetrahydrofolate + NADP+ in the cytosol. 5 10 methylenetetrahydrofolatereductase  NADPH (EC 1.5.1.20), encoded by WP_073270747.1.